# LOC103325148 targets

Organism: Prunus mume
Source: PlantRegMap
Method: promoter scan with the factor's binding motif, no further support

Genes with the motif in their promoter (752):
LOC103336708, LOC103327530, LOC103329788, LOC107881371, LOC103333512, LOC103326022, LOC103338904, LOC103328957, LOC103332806, LOC103322821, LOC103332932, LOC103340010, LOC103336930, LOC103331921, LOC103322698, LOC103340257, LOC103323378, LOC103327819, LOC103328596, LOC103321861, LOC103336546, LOC103333342, LOC103337239, LOC103341361, LOC103337931,
LOC103336844, LOC103344151, LOC103330650, LOC103335834, LOC103330287, LOC103334775, LOC103329316, LOC103332146, LOC103321031, LOC103328660, LOC103321376, LOC103326564, LOC103339858, LOC103328484, LOC103325959, LOC103332848, LOC103333930, LOC103344626, LOC103320764, LOC103319513, LOC103324907, LOC103334095, LOC103337245, LOC103336685, LOC103320521,
LOC103324023, LOC103327528, LOC103319014, LOC103321600, LOC103325066, LOC107880286, LOC103337161, LOC103326982, LOC103331925, LOC103342906, LOC103336280, LOC103327743, LOC103329829, LOC103330534, LOC103321602, LOC103329778, LOC103330146, LOC103327734, LOC103330813, LOC103334694, LOC103319774, LOC107881183, LOC103334857, LOC103335235, LOC103340080,
LOC103327519, LOC103324288, LOC103323301, LOC103321183, LOC103336994, LOC103337663, LOC103338561, LOC107882014, LOC107880534, LOC103327175, LOC103318551, LOC103343850, LOC103335562, LOC103344033, LOC103325543, LOC103326780, LOC103334522, LOC103342469, LOC103330805, LOC103329994, TRNAA-AGC, LOC103338329, LOC103343759, LOC107880988, LOC103327920,
LOC107881125, LOC103339242, LOC103325080, LOC103327444, LOC103321005, LOC103323946, LOC103339892, LOC103321001, LOC103339338, LOC103327604, LOC103337605, LOC103342044, LOC103336692, LOC103327951, LOC103331136, LOC103325936, LOC103339548, LOC103340270, LOC103343339, LOC103321433, LOC103337586, LOC103335930, LOC103330815, LOC107882019, LOC103321341,
LOC107881713, LOC103340553, LOC103329156, LOC103322448, LOC103342009, LOC103324348, LOC103324584, LOC103329525, LOC103336034, LOC103339465, LOC103337905, LOC103332982, LOC103321452, LOC103323204, LOC103336863, LOC103327110, LOC103337408, LOC103329881, LOC103331053, LOC103324776, LOC103318730, LOC103331037, LOC103329242, LOC103326604, LOC103326028,
LOC103320941, LOC103338137, LOC103336919, LOC103334947, LOC103327792, LOC103338450, LOC103331818, LOC103329102, LOC103340964, LOC103338221, LOC103322321, LOC103334557, LOC103344201, LOC103328974, LOC103329388, LOC103322093, LOC103338184, LOC103344714, LOC103328737, LOC103320199, LOC103326325, LOC103334206, LOC103341747, LOC103320492, LOC107880402,
LOC103330279, LOC103332922, LOC103328624, LOC103325501, LOC103338612, LOC103342180, LOC103326295, LOC103325193, LOC103337511, LOC103335479, LOC103342675, LOC103330076, LOC103321188, LOC103329976, LOC103343310, LOC103325138, LOC103330252, LOC103336097, LOC103334558, LOC103334698, LOC103318548, LOC103324981, LOC103337879, LOC103333212, LOC103321306,
LOC103324205, LOC103321815, LOC103340382, LOC103337298, LOC103342411, LOC103326789, LOC103336231, LOC103344565, TRNAL-CAA, LOC103339587, LOC103340734, LOC107881896, LOC103342817, LOC103322289, LOC103331369, LOC107880344, LOC103324680, LOC103330564, LOC103322453, LOC103326337, LOC103328238, LOC103341302, LOC103334333, LOC103331799, LOC103333485,
LOC103336741, LOC103340883, LOC103333330, LOC103330133, LOC103320336, LOC103323182, LOC103336061, LOC103319302, LOC103331119, LOC103344530, LOC103343659, LOC103320369, LOC103333888, LOC103340826, LOC103335936, LOC103338057, LOC103322147, LOC103333654, LOC103324634, LOC103344716, LOC103330357, LOC103334924, LOC103336957, LOC103334099, LOC103342420,
LOC103338035, LOC103325488, LOC103328684, LOC103327252, LOC107881364, LOC103333254, LOC103333434, LOC103326076, LOC103334801, LOC103321535, LOC103342528, LOC103318833, LOC103339336, LOC107880335, LOC103341762, LOC103341037, LOC103342710, LOC103331517, LOC103339302, LOC103331916, LOC103333078, LOC103335529, LOC103338217, LOC103332038, LOC103322723,
LOC103328123, LOC103338055, LOC103332975, LOC103324929, LOC103336928, LOC103329853, LOC103340795, LOC103320446, LOC103326783, LOC103329696, LOC103332985, LOC103326482, LOC107881477, LOC103332550, LOC103318559, LOC103329683, LOC103325988, LOC103330038, LOC103319589, LOC103340996, LOC103342042, LOC103329192, LOC103328635, LOC103332326, LOC103332031,
LOC103320868, LOC103327043, LOC103319800, LOC103332244, LOC103335647, LOC103334171, LOC103322644, LOC103319049, LOC103326142, LOC103341013, LOC103333677, LOC103325855, LOC103326246, LOC103339054, LOC107881187, LOC103331519, LOC103327378, LOC107880249, LOC103340594, LOC103324546, LOC103320120, LOC107880746, LOC103332339, LOC103332854, LOC103331814,
LOC107881855, LOC103325204, LOC103343423, LOC107880911, LOC103326094, LOC103319759, LOC103320774, LOC103344031, LOC103334393, LOC103341681, LOC103337906, LOC103335641, LOC103331629, LOC103318558, LOC103331831, LOC107881174, LOC103319405, LOC103335134, LOC103323546, LOC103334124, LOC103322553, LOC103323256, LOC103340437, LOC103325240, LOC103330806,
LOC103324077, LOC103336207, LOC103324895, LOC103330553, LOC103324324, LOC103323778, LOC103330900, LOC103336508, LOC103321246, LOC107880738, LOC103340769, LOC103325336, LOC103321914, LOC103323333, LOC103339044, LOC103340087, LOC103344568, LOC103321316, LOC107881575, LOC103322726, LOC103320099, LOC103323151, LOC103322733, LOC103336716, LOC103340846,
LOC103331062, LOC103333658, LOC103335928, LOC103323621, LOC103319006, LOC103329795, LOC103323548, LOC103342022, LOC103334624, LOC103329183, TRNAD-GUC, LOC103333000, LOC103341300, LOC103343888, LOC103336563, LOC103341142, LOC103332829, LOC103323179, LOC103322602, LOC103320519, LOC103340668, LOC103340365, LOC103327747, LOC103327837, LOC103343848,
LOC103338698, LOC103335405, LOC103335153, LOC103342372, LOC103338512, LOC103322362, LOC103340711, LOC107881487, LOC103332919, LOC103337410, LOC103323704, LOC103329304, LOC103320169, LOC103328327, LOC103337143, LOC103339590, LOC103336483, LOC103328777, LOC103330903, LOC103323214, LOC103320428, LOC103333699, LOC103337742, LOC103341027, LOC103329261,
LOC103337051, LOC103323691, LOC103344087, LOC103326274, LOC103336740, LOC103329147, LOC103336060, LOC103326615, LOC103336302, LOC103327849, LOC103330371, LOC103329727, LOC103334337, LOC103336435, LOC103331447, LOC103330896, LOC103324860, LOC103327400, LOC103340984, LOC103319888, LOC103339952, LOC103334343, LOC103340876, LOC103324368, LOC103329526,
LOC103343969, LOC107881436, LOC103327570, LOC103329087, LOC103328563, LOC103321607, LOC103339886, LOC103340895, LOC103327193, LOC103326174, LOC103337743, LOC103335174, LOC103328816, LOC103331461, LOC103332951, LOC103342316, LOC103325413, LOC103342591, LOC103344070, LOC103340588, LOC103334819, LOC103333272, LOC103318595, LOC103329235, LOC103322486,
LOC103335317, LOC103328604, LOC103336224, LOC103336980, LOC103339496, LOC103330952, LOC103333814, LOC103329044, TRNAV-AAC, LOC103329583, LOC103333207, LOC103341832, LOC103333185, LOC103337752, LOC103322844, LOC103319316, LOC103324658, LOC107880667, LOC103340335, LOC103339792, LOC103327909, LOC103333075, LOC103330269, LOC103321722, LOC103335040,
LOC103327439, LOC103322935, LOC103329931, LOC103338983, LOC103325041, LOC103324632, LOC103323471, LOC103319278, LOC103336149, LOC107881926, LOC103337950, LOC103333443, LOC103328548, LOC103337871, LOC103320346, LOC103339923, LOC103337503, LOC103334296, LOC103339271, LOC103329109, LOC103333576, LOC103324013, LOC103322067, LOC103343199, LOC103340658,
LOC103340024, LOC103334382, LOC103340193, LOC103337184, LOC103343290, LOC103338799, LOC103334143, LOC103329862, LOC103320620, TRNAS-AGA, LOC103334325, LOC103342122, LOC103341831, LOC103344599, LOC103321903, LOC103343929, LOC103323595, LOC103324120, LOC103328813, LOC103329220, LOC103330505, LOC103337277, LOC103327820, LOC103332171, LOC107881465,
LOC103331214, LOC103341388, LOC103341526, LOC103339400, LOC103323612, LOC103328991, LOC103335512, LOC103324618, LOC103332783, LOC103322207, LOC103338307, LOC103331400, LOC103342132, LOC103341527, LOC103337934, LOC103337765, LOC103343819, LOC103321551, LOC103320184, LOC103321640, LOC103319344, LOC103335805, LOC107880897, LOC103335294, LOC103335144,
LOC103323662, LOC103322127, LOC103321870, LOC103318575, LOC103334427, LOC103332625, LOC103324003, LOC103333182, LOC103327385, LOC103318685, LOC103341381, LOC103338351, LOC103344208, LOC103321902, LOC103322847, LOC107880679, LOC103335613, LOC103324826, LOC103330757, LOC103335230, LOC103320262, LOC103331114, LOC103322036, LOC103341529, LOC103342563,
LOC103326864, LOC103330671, LOC103332041, LOC103320230, LOC103335041, LOC103337241, LOC103324631, LOC103342196, LOC107881025, LOC103326812, LOC103331666, LOC103322501, LOC103341932, LOC103320466, LOC103341374, LOC103323578, LOC103321213, LOC103335929, LOC103339773, LOC103319075, LOC103337578, LOC103335366, LOC103334884, LOC103331782, LOC103339476,
LOC103324347, LOC103342440, LOC103319021, TRNAK-UUU, LOC103326386, LOC103331499, LOC103329167, LOC103339510, LOC103335942, LOC103340552, LOC103342002, LOC103329732, LOC103329113, LOC103334803, LOC103343176, LOC103330901, LOC103335244, LOC103321659, LOC103331429, LOC103344386, LOC107880881, LOC103335063, LOC103344664, LOC103340500, LOC103340993,
LOC103329907, LOC103339820, LOC103324645, LOC103330613, LOC103337477, LOC103336671, LOC103328736, LOC107880871, LOC103321161, LOC103330216, LOC103335630, LOC103341829, LOC103329879, LOC103341645, LOC103340414, LOC103320746, LOC103321379, LOC103320215, LOC103335937, LOC103333145, LOC103320737, LOC103329155, LOC103342586, LOC103324060, LOC103338975,
LOC103320666, LOC107881130, LOC103331892, LOC103325052, LOC103320575, LOC103335157, LOC103325883, TRNAH-GUG, LOC103319610, LOC103326406, LOC103330657, LOC107880392, LOC103339890, LOC103324416, LOC107882063, LOC103321453, LOC103327469, TRNAF-GAA, LOC103319546, LOC103326308, LOC103333756, LOC103329738, LOC103320136, LOC103326182, LOC103333641,
LOC103337406, LOC103329580, LOC103323383, LOC103340505, LOC103323552, LOC103326027, LOC103335278, LOC103320766, LOC103330647, LOC103340656, LOC103340521, LOC103331186, LOC103320924, LOC103322465, LOC103339453, LOC103327719, LOC103324596, LOC103320945, LOC103332588, LOC103330355, LOC103334097, LOC103328862, LOC103343083, LOC103319819, LOC103325614,
LOC103320662, LOC103319051, LOC103327952, LOC103331878, LOC103326912, LOC103343530, LOC103330804, LOC103331895, LOC103329325, LOC103341728, LOC103335592, LOC103328954, LOC103323636, LOC103340904, LOC103333409, LOC103335337, LOC103319317, LOC103330446, LOC103321062, LOC103339904, LOC103333862, LOC103335954, LOC103337016, LOC103335295, LOC103329606,
LOC103342350, LOC103335249
